Thiamine diphosphate biosynthesis in Leptolyngbya iicbica LK

Class: Cofactor biosynthesis. Proteins placed by automatic annotation (unreviewed entries).

Sub-pathway: thiamine phosphate from 4-amino-2-methyl-5-diphosphomethylpyrimidine and 4-methyl-5-(2-phosphoethyl)-thiazole
Step 1 of 1: thiamine phosphate synthase (EC 2.5.1.3). Genes: thiE (DYY88_00840, A0A4Q7EF24)
  4-methyl-5-(2-phosphooxyethyl)-thiazole + 4-amino-2-methyl-5-(diphosphooxymethyl)pyrimidine + H(+) = thiamine phosphate + diphosphate [RHEA:22328]
  2-(2-carboxy-4-methylthiazol-5-yl)ethyl phosphate + 4-amino-2-methyl-5-(diphosphooxymethyl)pyrimidine + 2 H(+) = thiamine phosphate + CO2 + diphosphate [RHEA:47848]
  2-[(2R,5Z)-2-carboxy-4-methylthiazol-5(2H)-ylidene]ethyl phosphate + 4-amino-2-methyl-5-(diphosphooxymethyl)pyrimidine + 2 H(+) = thiamine phosphate + CO2 + diphosphate [RHEA:47844]

Sub-pathway: thiamine diphosphate from thiamine phosphate
Step 1 of 1: thiamine-phosphate kinase (EC 2.7.4.16). Genes: thiL (DYY88_06030, A0A4Q7EG07)
  thiamine phosphate + ATP = thiamine diphosphate + ADP [RHEA:15913]

Not placed at a step:
Member: phosphomethylpyrimidine synthase (EC 4.1.99.17). Genes: thiC (DYY88_13975, A0A4Q7EAY9)
  5-amino-1-(5-phospho-beta-D-ribosyl)imidazole + S-adenosyl-L-methionine = 4-amino-2-methyl-5-(phosphooxymethyl)pyrimidine + CO + 5'-deoxyadenosine + formate + L-methionine + 3 H(+) [RHEA:24840]
Member: thiazole synthase (EC 2.8.1.10); glycine oxidase (EC 1.4.3.19). Genes: thiO (DYY88_07440, A0A4Q7EAZ2)
  [ThiS sulfur-carrier protein]-C-terminal-Gly-aminoethanethioate + 2-iminoacetate + 1-deoxy-D-xylulose 5-phosphate = [ThiS sulfur-carrier protein]-C-terminal Gly-Gly + 2-[(2R,5Z)-2-carboxy-4-methylthiazol-5(2H)-ylidene]ethyl phosphate + 2 H2O + H(+) [RHEA:26297]
  glycine + O2 + H2O = glyoxylate + H2O2 + NH4(+) [RHEA:11532]
Member: aminopyrimidine aminohydrolase (EC 3.5.99.2). Genes: DYY88_01280 (A0A4Q7EDR9)
  4-amino-5-aminomethyl-2-methylpyrimidine + H2O = 4-amino-5-hydroxymethyl-2-methylpyrimidine + NH4(+) [RHEA:31799]
  thiamine + H2O = 5-(2-hydroxyethyl)-4-methylthiazole + 4-amino-5-hydroxymethyl-2-methylpyrimidine + H(+) [RHEA:17509]
